L-methionine biosynthesis via de novo pathway in Apaloderma vittatum

Class: Amino-acid biosynthesis. Proteins placed by automatic annotation (unreviewed entries).

Sub-pathway: L-methionine from L-homocysteine (MetH route)
Step 1 of 1: methionine synthase (EC 2.1.1.13). Genes: N311_01838 (A0A091N8N1)
  (6S)-5-methyl-5,6,7,8-tetrahydrofolate + L-homocysteine = (6S)-5,6,7,8-tetrahydrofolate + L-methionine [RHEA:11172]
